Organism: Brachypodium distachyon

Inferred computationally, by protein orthology, from the curated rice pathway; names of forms and residue numbers follow that pathway's proteins.

Steps (the source gives no order):

Step 1. Formation of L-Gln from L-Glu in cytosol
Reaction: NH3 + ATP + L-Glu -> ADP + L-Gln + Pi
Compartment: cytosol
Catalysed by: glutamate-ammonia ligase, glutamine synthetase activity (EC 6.3.1.2)
Where:
  L-Glu = L-glutamate(1-)
  L-Gln = L-glutamine zwitterion
  glutamate-ammonia ligase = any of LOC100824429, LOC100837122, LOC100845598
Leads on, in another pathway, to: L-glutamine+2-oxaloglutarate+ 2 reduced ferredoxins->2 L-glutamate+2 oxidized ferredoxins; glutamate synthesis (NADH dependent) plastidic

Step 2. nitrate reductase (NADH)
Reaction: H+ + NADH + NO3- -> H2O + NAD+ + Nitrite
Compartment: cytosol
Catalysed by: nitrate reductase, nitrate reductase (NADH) activity (EC 1.7.1.1)
Where:
  NO3- = nitrate
  nitrate reductase = any of LOC100827784, LOC100829419

Members (5): LOC100824429, LOC100827784, LOC100829419, LOC100837122, LOC100845598

Name of the pathway: Nitrate assimilation
Plant Reactome R-BDI-1119291; GO: nitrate assimilation (GO:0042128)

Part of: Inorganic nutrients metabolism